Proline degradation

Organism: Asparagus officinalis
Source: Plant Reactome R-AOF-1119337; GO: L-proline catabolic process (GO:0006562)

Inferred computationally, by protein orthology, from the curated rice pathway; names of forms and residue numbers follow that pathway's proteins.

Part of: Amino acid catabolism

Steps in order:

Step 1. Proline dehydrogenase
Inputs: FAD + L-Pro
Outputs: FADH2 + 1PYR-5COOH
Location: mitochondrial matrix
Enzyme or catalyst: LOC109826109, proline dehydrogenase activity (EC 1.5.5.2)
Where:
  L-Pro = L-proline zwitterion
  1PYR-5COOH = (S)-1-pyrroline-5-carboxylate
Followed by: step 2

Step 2. 1-pyrroline-5-carboxylate dehydrogenase
Inputs: H2O + 1PYR-5COOH [mitochondrial matrix] + NAD+ [mitochondrial matrix]
Outputs: NADH [mitochondrial matrix] + L-Glu [mitochondrial matrix]
Enzyme or catalyst: Aldehyde dehydrogenase [mitochondrial matrix], L-glutamate gamma-semialdehyde dehydrogenase (NAD+) activity (EC 1.2.1.88)
Where:
  L-Glu = L-glutamate(1-)
  Aldehyde dehydrogenase = any of LOC109845011, A4U43_C05F23080, LOC109844720

Members (4): A4U43_C05F23080, LOC109826109, LOC109844720, LOC109845011